Organism: Glycine max
Source: MapMan bin assignment (MapMan store resource 533)

S8-class protease (subtilisin) families (85):
glyma.04g112200 LOC100803751 LOC100783380 glyma.05g170700 LOC100820194 LOC100787619 LOC100794807 SSTP-1 LOC100814065 LOC100783026 LOC100796787 LOC100794135 LOC100818258 LOC100784999 LOC100801111 LOC100797543 LOC102661592 LOC100804847 glyma.09g137200 LOC100798915 LOC100816428 LOC100778492 LOC100797924 LOC100796456 LOC100787973
LOC100815516 LOC102663370 LOC100791444 LOC100814319 LOC100800042 glyma.17g010300 LOC100801866 LOC100795950 LOC102663765 LOC100820468 LOC100792709 LOC100776104 LOC100790006 LOC100795826 LOC100799654 LOC100775442 LOC100806072 LOC100793064 LOC100813247 LOC100793808 LOC100796255 LOC100817581 LOC100801830 LOC100798235 LOC100817537
LOC100783771 LOC100786523 glyma.20g220000 LOC100787831 LOC100793716 glyma.03g167600 LOC100779169 LOC100786751 LOC100809885 LOC102667884 LOC100819188 LOC100784180 LOC100781053 LOC100797547 LOC100795195 LOC100781249 LOC100819529 LOC100793805 LOC100794709 LOC100787184 LOC100792501 LOC100814261 LOC100815413 LOC547512 LOC100784447
LOC100808511 LOC100808488 LOC100803915 glyma.17g130000 LOC100793990 SUB1 LOC100794284 LOC100781173 LOC100776647 SSTP-2

S9-class plastidial glutamyl (2):
- LOC100812716 (probable glutamyl endopeptidase, chloroplastic)
- LOC547526 (aminoacyl peptidase)

S33-class prolyl aminopeptidase families (3):
LOC100776510, LOC100793450, LOC100797553

S10-class carboxypeptidase (47):
- LOC100807887 (serine carboxypeptidase-like 34)
- LOC100779407 (serine carboxypeptidase 1)
- LOC100793427 (serine carboxypeptidase-like 31)
- LOC100805845 (serine carboxypeptidase-like 31)
- LOC100800002 (serine carboxypeptidase-like 45)
- LOC100804815 (serine carboxypeptidase-like 40)
- LOC100785391 (serine carboxypeptidase 24)
- LOC100815723 (serine carboxypeptidase-like 42)
- LOC100805722 (serine carboxypeptidase-like 27)
- LOC100812000 (serine carboxypeptidase-like 27)
- LOC100805130 (serine carboxypeptidase-like 45)
- LOC100806118 (serine carboxypeptidase-like 48)
- LOC100805227 (serine carboxypeptidase II-2)
- LOC100798795 (serine carboxypeptidase-like)
- LOC100797295 (serine carboxypeptidase-like)
- LOC100789937 (serine carboxypeptidase-like)
- LOC100789658 (serine carboxypeptidase-like 45)
- LOC100819443 (serine carboxypeptidase-like 45-like)
- LOC100807680 (serine carboxypeptidase-like 25)
- LOC100785987 (serine carboxypeptidase-like)
- LOC100815141 (serine carboxypeptidase-like 33)
- LOC100815993 (serine carboxypeptidase-like 31)
- LOC100819973 (serine carboxypeptidase-like 45)
- LOC100792930 (serine carboxypeptidase-like 33)
- LOC100783242 (serine carboxypeptidase 24)
- LOC100818983 (serine carboxypeptidase 1)
- LOC100783864 (serine carboxypeptidase-like 40)
- LOC100781503 (serine carboxypeptidase-like 34)
- LOC100797264 (serine carboxypeptidase-like 34)
- LOC100805028 (serine carboxypeptidase-like 45)
- LOC100799746 (serine carboxypeptidase-like 35)
- LOC100819700 (serine carboxypeptidase-like 31)
- LOC100790287 (serine carboxypeptidase-like 45)
- LOC100795668 (serine carboxypeptidase-like 45)
- LOC100796815 (serine carboxypeptidase-like 27)
- LOC100820473 (serine carboxypeptidase-like)
- LOC100792645 (serine carboxypeptidase-like)
- LOC100800430 (serine carboxypeptidase-like 45)
- LOC100799618 (serine carboxypeptidase-like 25)
- LOC100805730 (serine carboxypeptidase-like)
- LOC100799900 (serine carboxypeptidase-like 45)
- LOC100803335 (serine carboxypeptidase-like 42)
- LOC100793889 (serine carboxypeptidase-like 45)
- LOC100778342 (serine carboxypeptidase 1)
- glyma.11g193800
- LOC100792836 (serine carboxypeptidase-like 45)
- LOC100801752 (serine carboxypeptidase-like 42)

S1-class protease (16):
glyma.15g076300, glyma.15g092800, LOC100777061, LOC100777219, LOC100781751, LOC100783304, LOC100783877, LOC100787248, LOC100791040, LOC100796340, LOC100799166, LOC100800900, LOC100802340, LOC100804040, LOC100809144, LOC100817187

S16-class protease (15):
glyma.03g087200 glyma.14g107400 LOC100779778 LOC100779918 LOC100789982 LOC100794310 LOC100796563 LOC100796650 LOC100797798 LOC100802277 LOC100802878 LOC100807718 LOC100807946 LOC100810927 LOC121172623

S49-class plastidial protease (4):
glyma.06g207100, glyma.06g207200, LOC100781522, LOC100809623

S54-class protease (RBL)) (34):
- LOC100778645 (RHOMBOID-like protein 13)
- LOC100809265 (RHOMBOID-like protein 2)
- LOC100775875 (RHOMBOID-like protein 8)
- LOC100799282 (rhomboid-like protein 19)
- LOC100801675 (RHOMBOID-like protein 1)
- LOC100799152 (RHOMBOID-like protein 1)
- LOC100793747 (RHOMBOID-like protein 8)
- glyma.14g141900
- LOC100777370 (rhomboid-like protein 19)
- LOC100777938 (ubiquitin-associated domain-containing protein)
- LOC100784224 (RHOMBOID-like protein 2)
- LOC100805217 (rhomboid-like protein 20)
- LOC100808799 (RHOMBOID-like protein 9, chloroplastic)
- LOC100781964 (RHOMBOID-like protein 1)
- glyma.15g047400
- LOC100819148 (RHOMBOID-like protein 12, mitochondrial)
- LOC100781449 (uncharacterized LOC100781449)
- LOC100816530 (RHOMBOID-like protein 5)
- LOC100790951 (RHOMBOID-like protein 1)
- LOC100805745 (rhomboid-like protein 15)
- LOC100805179 (rhomboid-like protein 19)
- glyma.07g132800
- LOC100815930 (RHOMBOID-like protein 9, chloroplastic)
- LOC100784671 (inactive rhomboid protein 1-like)
- glyma.20g179000
- LOC100794217 (rhomboid-like protein 14, mitochondrial)
- glyma.01g120700
- LOC100798661 (rhomboid-like protein 15)
- LOC100816495 (rhomboid-like protein)
- LOC100805186 (inactive rhomboid protein 1-like)
- LOC100818954 (RHOMBOID-like protein 13)
- LOC100805315 (rhomboid-like protease 2-like)
- LOC100813345 (RHOMBOID-like protein 2)
- LOC102659796 (RHOMBOID-like protein 12, mitochondrial)

S28-class carboxypeptidase (13):
glyma.02g050500 glyma.05g109400 LOC100781698 LOC100787376 LOC100790247 LOC100803257 LOC100804985 LOC100805858 LOC100806381 LOC100806486 LOC100811751 LOC100815522 LOC102659874

Mitochondrion protease complex (12):
LOC100793679, LOC100780493, LOC100805340, LOC100818418, LOC100784413, LOC100816191, LOC100799029, LOC100800113, glyma.10g176800, LOC100782176, LOC100779768, LOC100810042

Chloroplast protease complex (32):
clpP, LOC100306117, LOC100500511, LOC100527361, LOC100527844, LOC100778609, LOC100780029, LOC100783767, LOC100785379, LOC100785827, LOC100786069, LOC100786582, LOC100793074, LOC100794023, LOC100795228, LOC100795295, LOC100796195, LOC100796744, LOC100798621, LOC100799710, LOC100800786, LOC100802336, LOC100802533, LOC100802863, LOC100804035,
LOC100806258, LOC100809485, LOC100812280, LOC100814084, LOC100814891, LOC100818038, LOC100820008

MapMan bin: Protein homeostasis > proteolysis > serine-type peptidase activities
Identifier: 19.4.2
Parent bin: Protein homeostasis > proteolysis
Child terms with annotated genes: Protein homeostasis > proteolysis > serine-type peptidase activities > S8-class protease (subtilisin) families (85); Protein homeostasis > proteolysis > serine-type peptidase activities > S9-class plastidial glutamyl peptidase (CGEP) (2); Protein homeostasis > proteolysis > serine-type peptidase activities > S33-class prolyl aminopeptidase families (3); Protein homeostasis > proteolysis > serine-type peptidase activities > S10-class serine carboxypeptidase (SCPL) (47); Protein homeostasis > proteolysis > serine-type peptidase activities > S1-class protease (Deg) (16); Protein homeostasis > proteolysis > serine-type peptidase activities > S16-class protease (LON) (15); Protein homeostasis > proteolysis > serine-type peptidase activities > S49-class plastidial protease (SppA) (4); Protein homeostasis > proteolysis > serine-type peptidase activities > S54-class protease (RBL)) (34); Protein homeostasis > proteolysis > serine-type peptidase activities > S28-class serine carboxypeptidase (13); Protein homeostasis > proteolysis > serine-type peptidase activities > mitochondrion Clp-type protease complex (12); Protein homeostasis > proteolysis > serine-type peptidase activities > chloroplast Clp-type protease complex (32)
